# Pyrimidine metabolism - Acetivibrio clariflavus
KEGG pathway ccl00240
Organism: Acetivibrio clariflavus (Prokaryotes > Bacteria > Clostridia > Acetivibrio)
Genes are placed on KEGG's reference pathway by orthology. The organism may not use every step.
Class: Metabolism > Nucleotide metabolism

[Pyrimidine ribonucleotide biosynthesis, UMP => UDP/UTP,CDP/CTP (module M00052, complete in this genome)]
(1) UMP <=> UDP. ATP + UMP <=> ADP + UDP (R00158, EC 2.7.4.22). Catalysed by uridylate kinase: Clocl_2465.
(2) UDP <=> UTP. ATP + UDP <=> ADP + UTP (R00156, EC 2.7.4.6). Catalysed by nucleoside-diphosphate kinase: Clocl_1843.
(3) UTP => CTP. ATP + UTP + Ammonia <=> ADP + Orthophosphate + CTP (R00571, EC 6.3.4.2). Catalysed by CTP synthase: Clocl_0634. Alternatively: ATP + UTP + L-Glutamine + H2O <=> ADP + Orthophosphate + CTP + L-Glutamate (R00573, EC 6.3.4.2). Catalysed by CTP synthase: Clocl_0634.
(4) CTP <=> CDP. ATP + CDP <=> ADP + CTP (R00570, EC 2.7.4.6). Catalysed by nucleoside-diphosphate kinase: Clocl_1843.

[Pyrimidine deoxyribonucleotide biosynthesis, UDP => dTTP (module M00938, partly present)]
(1) UDP => dUDP. dUDP + Thioredoxin disulfide + H2O <=> Thioredoxin + UDP (R02018, EC 1.17.4.1). Catalysed by ribonucleoside-diphosphate reductase alpha chain: Clocl_3262.
(2) dUDP <=> dUTP. ATP + dUDP <=> ADP + dUTP (R02331, EC 2.7.4.6). Catalysed by nucleoside-diphosphate kinase: Clocl_1843.
(3) dUTP => dUMP. dUTP + H2O <=> dUMP + Diphosphate (R02100, EC 3.6.1.23). Catalysed by dUTP diphosphatase: Clocl_4002.
(4) dUMP => dTMP. dUMP + 5,10-Methylenetetrahydrofolate <=> Dihydrofolate + dTMP (R02101, EC 2.1.1.45). Catalysed by thymidylate synthase: Clocl_0576. Alternatively: 5,10-Methylenetetrahydrofolate + dUMP + NADPH + H+ <=> Tetrahydrofolate + dTMP + NADP+ (R06613, EC 2.1.1.148). Catalysed by thymidylate synthase (FAD): Clocl_3035.
(5) dTMP => dTDP. ATP + dTMP <=> ADP + dTDP (R02094, EC 2.7.4.9). Catalysed by dTMP kinase: Clocl_4030.
(6) dTDP <=> dTTP. ATP + dTDP <=> ADP + dTTP (R02093, EC 2.7.4.6). Catalysed by nucleoside-diphosphate kinase: Clocl_1843.

[Deoxyribonucleotide biosynthesis, ADP/GDP/CDP/UDP => dATP/dGTP/dCTP/dUTP (module M00053, partly present)]
(1) ADP => dADP. dADP + Thioredoxin disulfide + H2O <=> Thioredoxin + ADP (R02017, EC 1.17.4.1). Catalysed by ribonucleoside-diphosphate reductase alpha chain: Clocl_3262.
(2) dADP => dATP. ATP + dADP <=> ADP + dATP (R01137, EC 2.7.4.6). Catalysed by nucleoside-diphosphate kinase: Clocl_1843.
(3) New starting compound: GDP => dGDP. dGDP + Thioredoxin disulfide + H2O <=> GDP + Thioredoxin (R02019, EC 1.17.4.1). Catalysed by ribonucleoside-diphosphate reductase alpha chain: Clocl_3262.
(4) dGDP => dGTP. ATP + dGDP <=> ADP + dGTP (R01857, EC 2.7.4.6). Catalysed by nucleoside-diphosphate kinase: Clocl_1843.
(5) New starting compound: CDP => dCDP. dCDP + Thioredoxin disulfide + H2O <=> Thioredoxin + CDP (R02024, EC 1.17.4.1). Catalysed by ribonucleoside-diphosphate reductase alpha chain: Clocl_3262.
(6) dCDP <=> dCTP. ATP + dCDP <=> ADP + dCTP (R02326, EC 2.7.4.6). Catalysed by nucleoside-diphosphate kinase: Clocl_1843.
(7) New starting compound: UDP => dUDP. Reaction R02018 (Clocl_3262), as in step 1 of module M00938.
(8) dUDP <=> dUTP. Reaction R02331 (Clocl_1843), as in step 2 of module M00938.

[Further reactions]
  L-Glutamine => Carbamoyl phosphate. 2 ATP + L-Glutamine + HCO3- + H2O <=> 2 ADP + Orthophosphate + L-Glutamate + Carbamoyl phosphate (R00575, EC 6.3.5.5). Catalysed by carbamoyl-phosphate synthase large subunit: Clocl_2391, Clocl_3349; carbamoyl-phosphate synthase small subunit: Clocl_2392.
  Carbamoyl phosphate => N-Carbamoyl-L-aspartate. Carbamoyl phosphate + L-Aspartate <=> Orthophosphate + N-Carbamoyl-L-aspartate (R01397, EC 2.1.3.2). Catalysed by aspartate carbamoyltransferase catalytic subunit: Clocl_2395.
  N-Carbamoyl-L-aspartate <=> (S)-Dihydroorotate. (S)-Dihydroorotate + H2O <=> N-Carbamoyl-L-aspartate (R01993, EC 3.5.2.3). Catalysed by dihydroorotase: Clocl_2394.
  (S)-Dihydroorotate <=> Orotate. (S)-Dihydroorotate + NAD+ <=> Orotate + H+ + NADH (R01869, EC 1.3.1.14). Catalysed by dihydroorotate dehydrogenase electron transfer subunit: Clocl_2390; dihydroorotate dehydrogenase (NAD+) catalytic subunit: Clocl_2389.
  Orotidine 5'-phosphate => UMP. Orotidine 5'-phosphate <=> UMP + CO2 (R00965, EC 4.1.1.23). Catalysed by orotidine-5'-phosphate decarboxylase: Clocl_2393.
  Uracil => UMP. UMP + Diphosphate <=> Uracil + 5-Phospho-alpha-D-ribose 1-diphosphate (R00966, EC 2.4.2.9). Catalysed by uracil phosphoribosyltransferase: Clocl_0290; pyrimidine operon attenuation protein / uracil phosphoribosyltransferase: Clocl_2397.
  Uridine => UMP. ATP + Uridine <=> ADP + UMP (R00964, EC 2.7.1.48). Catalysed by uridine kinase: Clocl_1303.
  Uridine => UMP. UTP + Uridine <=> UDP + UMP (R00967). Catalysed by uridine kinase: Clocl_1303.
  Uridine => UMP. GTP + Uridine <=> GDP + UMP (R00968, EC 2.7.1.48). Catalysed by uridine kinase: Clocl_1303.
  Uridine => UMP. ITP + Uridine <=> IDP + UMP (R00970). Catalysed by uridine kinase: Clocl_1303.
  Uridine <=> Uracil. Uridine + Orthophosphate <=> Uracil + alpha-D-Ribose 1-phosphate (R01876, EC 2.4.2.2, 2.4.2.3). Catalysed by pyrimidine-nucleoside phosphorylase: Clocl_1469; uridine phosphorylase: Clocl_2479.
  Uridine => UMP. dGTP + Uridine <=> dGDP + UMP (R01880). Catalysed by uridine kinase: Clocl_1303.
  Uridine => UMP. dTTP + Uridine <=> dTDP + UMP (R02097). Catalysed by uridine kinase: Clocl_1303.
  Uridine => UMP. dCTP + Uridine <=> dCDP + UMP (R02327). Catalysed by uridine kinase: Clocl_1303.
  Uridine => UMP. dUTP + Uridine <=> dUDP + UMP (R02332). Catalysed by uridine kinase: Clocl_1303.
  dUMP => dUDP. ATP + dUMP <=> ADP + dUDP (R02098, EC 2.7.4.9). Catalysed by dTMP kinase: Clocl_4030.
  Deoxyuridine <=> Uracil. Deoxyuridine + Orthophosphate <=> Uracil + 2-Deoxy-D-ribose 1-phosphate (R02484, EC 2.4.2.2, 2.4.2.3). Catalysed by pyrimidine-nucleoside phosphorylase: Clocl_1469; uridine phosphorylase: Clocl_2479.
  Thymidine <=> Thymine + 2-Deoxy-D-ribose 1-phosphate. Thymidine + Orthophosphate <=> Thymine + 2-Deoxy-D-ribose 1-phosphate (R01570, EC 2.4.2.2). Catalysed by pyrimidine-nucleoside phosphorylase: Clocl_1469.
  dTTP => dTMP. dTTP + H2O <=> dTMP + Diphosphate (R11323, EC 3.6.1.9, 3.6.1.-). Catalysed by nucleoside triphosphate diphosphatase: Clocl_0329; nucleoside triphosphate pyrophosphatase: Clocl_1111.
  UTP => UMP. UTP + H2O <=> UMP + Diphosphate (R00662, EC 3.6.1.9, 3.6.1.-). Catalysed by nucleoside triphosphate diphosphatase: Clocl_0329; nucleoside triphosphate pyrophosphatase: Clocl_1111.
  UTP => dUTP. UTP + Formate <=> dUTP + CO2 + H2O (R11635, EC 1.1.98.6). Catalysed by ribonucleoside-triphosphate reductase (formate): Clocl_0720, Clocl_1999.
  CTP => CMP. CTP + H2O <=> CMP + Diphosphate (R00515, EC 3.6.1.9, 3.6.1.-). Catalysed by nucleoside triphosphate diphosphatase: Clocl_0329; nucleoside triphosphate pyrophosphatase: Clocl_1111.
  Cytosine <=> Cytidine. Cytidine + Orthophosphate <=> Cytosine + alpha-D-Ribose 1-phosphate (R02296, EC 2.4.2.2). Catalysed by pyrimidine-nucleoside phosphorylase: Clocl_1469.
  Cytidine => CMP. ATP + Cytidine <=> ADP + CMP (R00513, EC 2.7.1.213, 2.7.1.48). Catalysed by uridine kinase: Clocl_1303; nucleoside kinase: Clocl_2480.
  Cytidine => CMP. UTP + Cytidine <=> UDP + CMP (R00516). Catalysed by uridine kinase: Clocl_1303.
  CMP <=> CDP. ATP + CMP <=> ADP + CDP (R00512, EC 2.7.4.25). Catalysed by CMP/dCMP kinase: Clocl_1847.
  dCMP => dUMP. dCMP + H2O <=> dUMP + Ammonia (R01663, EC 3.5.4.12). Catalysed by dCMP deaminase: Clocl_0291.
  dCMP <=> dCDP. ATP + dCMP <=> ADP + dCDP (R01665, EC 2.7.4.25). Catalysed by CMP/dCMP kinase: Clocl_1847.
  2'-Deoxy-5-hydroxymethylcytidine-5'-diphosphate => 2'-Deoxy-5-hydroxymethylcytidine-5'-triphosphate. 2'-Deoxy-5-hydroxymethylcytidine-5'-diphosphate + ATP <=> 2'-Deoxy-5-hydroxymethylcytidine-5'-triphosphate + ADP (R00139, EC 2.7.4.6). Catalysed by nucleoside-diphosphate kinase: Clocl_1843.
  Deoxycytidine => Deoxyuridine. Deoxycytidine + H2O <=> Deoxyuridine + Ammonia (R02485, EC 3.5.4.5). Catalysed by cytidine deaminase: Clocl_0776, Clocl_1720, Clocl_1976.
  dCTP => dUTP. dCTP + H2O <=> dUTP + Ammonia (R02325, EC 3.5.4.13). Catalysed by dCTP deaminase: Clocl_3496.
  Cytidine => CMP. GTP + Cytidine <=> GDP + CMP (R00517, EC 2.7.1.48). Catalysed by uridine kinase: Clocl_1303.
  Cytidine => CMP. dATP + Cytidine <=> dADP + CMP (R01548). Catalysed by uridine kinase: Clocl_1303.
  Cytidine => Uridine. Cytidine + H2O <=> Uridine + Ammonia (R01878, EC 3.5.4.5). Catalysed by cytidine deaminase: Clocl_0776, Clocl_1720, Clocl_1976.
  Cytidine => CMP. dGTP + Cytidine <=> dGDP + CMP (R02091). Catalysed by uridine kinase: Clocl_1303.
  Cytidine => CMP. dCTP + Cytidine <=> dCDP + CMP (R02371). Catalysed by uridine kinase: Clocl_1303.
  Cytidine => CMP. dUTP + Cytidine <=> dUDP + CMP (R02372). Catalysed by uridine kinase: Clocl_1303.
  CTP => dCTP. CTP + Formate <=> dCTP + CO2 + H2O (R11636, EC 1.1.98.6). Catalysed by ribonucleoside-triphosphate reductase (formate): Clocl_0720, Clocl_1999.
  2',3'-Cyclic UMP => 3'-UMP. 2',3'-Cyclic UMP + H2O <=> 3'-UMP (R03538, EC 3.1.4.16). Catalysed by 2',3'-cyclic-nucleotide 2'-phosphodiesterase: Clocl_1407.
  2',3'-Cyclic CMP => 3'-CMP. 2',3'-Cyclic CMP + H2O <=> 3'-CMP (R03929, EC 3.1.4.16). Catalysed by 2',3'-cyclic-nucleotide 2'-phosphodiesterase: Clocl_1407.

[Modules complete in this genome]
  Pyrimidine ribonucleotide biosynthesis, UMP => UDP/UTP,CDP/CTP (M00052)
